Chromatin organisation > chromatin structure > DNA bridging > linker histone (H1)
Tripterygium wilfordii, MapMan bin assignment (PLAZA 5.0)

Identifier: 12.1.2.1
Parent bin: Chromatin organisation > chromatin structure > DNA bridging

Genes assigned to this bin (6):
TWI09G1356, TWI12G0606, TWI12G0988, TWI18G0818, TWI73G0842, TWI75G0765
